L-tryptophan biosynthesis in Botrytis paeoniae

Class: Amino-acid biosynthesis. Proteins placed by automatic annotation (unreviewed entries).

Sub-pathway: L-tryptophan from chorismate
Step 4 of 5: indole-3-glycerol-phosphate synthase (EC 4.1.1.48); phosphoribosylanthranilate isomerase (EC 5.3.1.24); anthranilate synthase (EC 4.1.3.27). Genes: BPAE_0092g00020 (A0A4Z1FJB3)
  1-(2-carboxyphenylamino)-1-deoxy-D-ribulose 5-phosphate + H(+) = (1S,2R)-1-C-(indol-3-yl)glycerol 3-phosphate + CO2 + H2O [RHEA:23476]
  N-(5-phospho-beta-D-ribosyl)anthranilate = 1-(2-carboxyphenylamino)-1-deoxy-D-ribulose 5-phosphate [RHEA:21540]
  chorismate + L-glutamine = anthranilate + pyruvate + L-glutamate + H(+) [RHEA:21732]
Step 5 of 5: tryptophan synthase (EC 4.2.1.20). Genes: BPAE_0128g00140 (A0A4Z1FLS4)
  (1S,2R)-1-C-(indol-3-yl)glycerol 3-phosphate + L-serine = D-glyceraldehyde 3-phosphate + L-tryptophan + H2O [RHEA:10532]

Not placed at a step:
Other members. Genes: BPAE_0003g01450 (A0A4Z1G745)
